Organism: Candidatus Thiomargarita nelsonii. Proteins placed by automatic annotation (unreviewed entries).

Sub-pathway: alpha-ribazole from 5,6-dimethylbenzimidazole
Step 1 of 2: nicotinate-nucleotide--dimethylbenzimidazole phosphoribosyltransferase (EC 2.4.2.21). Genes: PN36_14305 (A0A0A6RNJ4)
  5,6-dimethylbenzimidazole + nicotinate beta-D-ribonucleotide = alpha-ribazole 5'-phosphate + nicotinate + H(+) [RHEA:11196]

Pathway: alpha-ribazole biosynthesis (nucleoside biosynthesis) in Candidatus Thiomargarita nelsonii.
